Metabolic network rhea_THEYD of Thermodesulfovibrio yellowstonii (strain ATCC 51303 / DSM 11347 / YP87): one group of reactions.

- 6-carboxyhexanoate--CoA ligase: diphosphate + AMP + 6-carboxyhexanoyl-CoA <=> CoA + ATP + heptanedioate [generic compartment 1]. Genes: THEYE_RS04015

Group: Ligases: forming carbon-sulfur bonds (EC 6.2)
